# Lysine biosynthesis - Nitrobacter sp. CN101
KEGG pathway nitr00300
Organism: Nitrobacter sp. CN101
The steps and any description are KEGG's general ones. This genome's genes are matched to them by orthology.
Only part of this genome's gene assignments is listed here.
Class: Metabolism > Amino acid metabolism

## Reactions
  (2S,4S)-4-Hydroxy-2,3,4,5-tetrahydrodipicolinate => 2,3,4,5-Tetrahydrodipicolinate. 2,3,4,5-Tetrahydrodipicolinate + NAD+ + H2O <=> (2S,4S)-4-Hydroxy-2,3,4,5-tetrahydrodipicolinate + NADH + H+ (R04198, EC 1.17.1.8). Catalysed by 4-hydroxy-tetrahydrodipicolinate reductase: dapB (NvuCN101_02880).
  (2S,4S)-4-Hydroxy-2,3,4,5-tetrahydrodipicolinate => 2,3,4,5-Tetrahydrodipicolinate. 2,3,4,5-Tetrahydrodipicolinate + NADP+ + H2O <=> (2S,4S)-4-Hydroxy-2,3,4,5-tetrahydrodipicolinate + NADPH + H+ (R04199, EC 1.17.1.8). Catalysed by 4-hydroxy-tetrahydrodipicolinate reductase: dapB.
  LL-2,6-Diaminoheptanedioate <=> meso-2,6-Diaminoheptanedioate (R02735, EC 5.1.1.7). Catalysed by diaminopimelate epimerase: dapF (NvuCN101_10340).
  2,3,4,5-Tetrahydrodipicolinate => N-Succinyl-2-L-amino-6-oxoheptanedioate. Succinyl-CoA + 2,3,4,5-Tetrahydrodipicolinate + H2O <=> CoA + N-Succinyl-2-L-amino-6-oxoheptanedioate (R04365, EC 2.3.1.117). Catalysed by 2,3,4,5-tetrahydropyridine-2,6-dicarboxylate N-succinyltransferase: dapD (NvuCN101_42540).
